RNA polymerase in Propionibacterium freudenreichii sub freudenreichii 20271T

Genome GCF_000940845.1 (Actinomycetota); 7 of 16 orthologous groups present.

- RpoA, DNA-directed RNA polymerase, alpha subunit/40 kD subunit (COG0202): RM25_RS02790 (WP_013160526.1, 339 aa)
- RpoB, DNA-directed RNA polymerase, beta subunit/140 kD subunit (COG0085): RM25_RS02555 (WP_013160478.1, 1158 aa)
- RpoC, DNA-directed RNA polymerase, beta' subunit/160 kD subunit (COG0086): RM25_RS02560 (WP_013160479.1, 1296 aa)
- RpoD, DNA-directed RNA polymerase, sigma subunit (sigma70/sigma32) (COG0568): RM25_RS04450 (WP_013161174.1, 309 aa), RM25_RS04455 (WP_013161173.1, 509 aa)
- RpoE, DNA-directed RNA polymerase specialized sigma subunit, sigma24 family (COG1595): RM25_RS05695 (WP_013160924.1, 217 aa), RM25_RS10270 (WP_013162033.1, 321 aa)
- RpoZ, DNA-directed RNA polymerase, subunit K/omega (COG1758): RM25_RS05165 (WP_036941328.1, 112 aa)
- FliA, DNA-directed RNA polymerase specialized sigma subunit (COG1191): RM25_RS11830 (WP_013161102.1, 272 aa)
Not found in this genome: RpoE (COG3343), RpoEps (COG5503), RpoF (COG1460), RpoN (COG1508), RPB5 (COG2012), RPB7 (COG1095), RPB9 (COG1594), RPB11 (COG1761), RPC10 (COG1996)
